Organism: Chitinophaga polysaccharea. Proteins placed by automatic annotation (unreviewed entries).

Sub-pathway: pyridoxine 5'-phosphate from D-erythrose 4-phosphate
Step 3 of 5: phosphoserine transaminase (EC 2.6.1.52). Genes: serC (FHW36_101197, A0A561Q1T1)
  O-phospho-L-serine + 2-oxoglutarate = 3-phosphooxypyruvate + L-glutamate [RHEA:14329]
  4-(phosphooxy)-L-threonine + 2-oxoglutarate = (R)-3-hydroxy-2-oxo-4-phosphooxybutanoate + L-glutamate [RHEA:16573]
Step 5 of 5: pyridoxine 5'-phosphate synthase (EC 2.6.99.2). Genes: pdxJ (FHW36_106224, A0A561PLM6)
  3-amino-2-oxopropyl phosphate + 1-deoxy-D-xylulose 5-phosphate = pyridoxine 5'-phosphate + phosphate + 2 H2O + H(+) [RHEA:15265]

Pathway: pyridoxine 5'-phosphate biosynthesis (cofactor biosynthesis) in Chitinophaga polysaccharea.
